Clusters of the STRING functional association network
Organism: Fonticula alba
Each line gives the genes, then the name.

H696_05931, H696_06247, H696_06026, H696_05584, H696_06176, H696_05496, H696_05509, H696_04833, H696_04609, H696_04450, H696_04305, H696_03809, H696_03543, H696_03475, H696_01886, H696_02231, H696_02374, H696_01919, H696_00171, H696_00594, H696_00335, H696_00340, H696_00896 -> Heat shock protein binding, and Clp ATPase, C-terminal
H696_05931, H696_06026, H696_05509, H696_04609, H696_04305, H696_03543, H696_03475, H696_02231, H696_00594, H696_00340 -> Hsp70 protein binding, and Heat shock protein 70kD, peptide-binding domain superfamily
H696_04609, H696_03543, H696_03475, H696_00594, H696_00340 -> Heat shock protein 70kD, C-terminal domain superfamily, and Chaperone DnaJ
H696_06247, H696_05584, H696_06176, H696_05496, H696_04450, H696_03809, H696_01886, H696_00171, H696_00335, H696_00896 -> Mixed, incl. Clp ATPase, C-terminal, and Protein refolding
H696_05584, H696_06176, H696_01886, H696_00335, H696_00896 -> Protein refolding, and ClpA/B, conserved site 1
H696_06349, H696_06228, H696_06080, H696_05713, H696_06336, H696_05700, H696_05555, H696_06119, H696_04997, H696_04988, H696_05304, H696_04867, H696_04379, H696_05225, H696_04337, H696_04751, H696_03971, H696_04029, H696_03937, H696_03942, H696_04117, H696_03712, H696_03732, H696_03311, H696_03456, H696_03896, H696_02638, H696_03953, H696_04050, H696_02978, H696_01842, H696_03183, H696_01917, H696_01956, H696_02227, H696_02808, H696_02030, H696_02927, H696_03083, H696_01349, H696_01963, H696_01412, H696_01457, H696_01143, H696_01147, H696_01162, H696_02258, H696_01034, H696_00324, H696_00054, H696_00072, H696_00130, H696_00845, H696_00655, H696_00709, H696_00886 -> Mixed, incl. G alpha (12/13) signalling events, and Small GTPase mediated signal transduction
H696_04549, H696_04563, H696_02569, H696_03616, H696_00203 -> Endoplasmic reticulum lumen
H696_05272, H696_04610, H696_04475, H696_03917, H696_03411, H696_03388, H696_01073, H696_00094, H696_01346, H696_00135, H696_00248, H696_00237 -> Mixed, incl. HSP20-like chaperone, and Hsp90 protein
H696_05272, H696_03411, H696_03388, H696_01073, H696_01346, H696_00135, H696_00237 -> HSP20-like chaperone, and Hsp90 protein
H696_06349, H696_06228, H696_06080, H696_05713, H696_05700, H696_05555, H696_04997, H696_04988, H696_05304, H696_04867, H696_04379, H696_05225, H696_04337, H696_04751, H696_04029, H696_03937, H696_03942, H696_04117, H696_03712, H696_03732, H696_03311, H696_03456, H696_03896, H696_03953, H696_04050, H696_02978, H696_01842, H696_03183, H696_01917, H696_01956, H696_02927, H696_03083, H696_01349, H696_01963, H696_01412, H696_01457, H696_01143, H696_01147, H696_01162, H696_02258, H696_01034, H696_00324, H696_00054, H696_00072, H696_00130, H696_00845, H696_00655, H696_00709, H696_00886 -> G alpha (12/13) signalling events, and Small GTPase mediated signal transduction
H696_04610, H696_04475, H696_03917, H696_00094, H696_00248 -> Mixed, incl. Tetratricopeptide repeat, and tRNA synthetases class II (A)
H696_06349, H696_05700, H696_05555, H696_04997, H696_04988, H696_05304, H696_04867, H696_05225, H696_04337, H696_04751, H696_04029, H696_03937, H696_03942, H696_04117, H696_03712, H696_03311, H696_03456, H696_03896, H696_03953, H696_04050, H696_01842, H696_03183, H696_01917, H696_01956, H696_02927, H696_03083, H696_01349, H696_01963, H696_01412, H696_01457, H696_01143, H696_01162, H696_02258, H696_01034, H696_00324, H696_00054, H696_00072, H696_00845, H696_00655, H696_00709 -> Mixed, incl. G alpha (12/13) signalling events, and Small GTPase, Ras-type
H696_05040, H696_04968, H696_03635, H696_03200, H696_01040 -> Phosphoprotein, and Heat shock factor
H696_05600, H696_05253, H696_02401, H696_01696, H696_01310, H696_01180 -> Transmembrane amino acid transporter protein, and Lymphocyte activation
H696_05700, H696_05555, H696_04997, H696_04988, H696_05304, H696_04867, H696_05225, H696_04751, H696_04029, H696_03937, H696_03942, H696_04117, H696_03712, H696_03311, H696_03896, H696_03953, H696_04050, H696_01842, H696_03183, H696_01917, H696_01956, H696_02927, H696_03083, H696_01349, H696_01963, H696_01412, H696_01457, H696_01162, H696_02258, H696_01034, H696_00324, H696_00054, H696_00072, H696_00845, H696_00709 -> Mixed, incl. G alpha (12/13) signalling events, and Small GTPase, Ras-type
H696_06048, H696_06181, H696_05674, H696_05233, H696_05979, H696_05286, H696_04546, H696_03724, H696_04001, H696_03958, H696_03510, H696_04058, H696_01249, H696_02036, H696_01181, H696_01312, H696_00008, H696_01414, H696_00846 -> Thioredoxin domain, and Response to superoxide
H696_05674, H696_05233, H696_05286, H696_04546, H696_03958, H696_03510, H696_04058, H696_02036, H696_01181, H696_01312, H696_00008, H696_01414 -> Thioredoxin domain, and Response to superoxide
H696_04546, H696_03958, H696_02036, H696_01181, H696_01312, H696_00008 -> Protein repair, and Cell redox homeostasis
H696_05700, H696_05555, H696_04997, H696_04988, H696_05225, H696_04029, H696_03937, H696_03942, H696_04117, H696_03311, H696_03896, H696_03953, H696_04050, H696_03183, H696_01917, H696_01956, H696_02927, H696_03083, H696_01349, H696_01963, H696_01457, H696_01162, H696_02258, H696_01034, H696_00324, H696_00054, H696_00072, H696_00845, H696_00709 -> Mixed, incl. G alpha (12/13) signalling events, and Small GTPase, Ras-type
H696_05700, H696_05555, H696_04997, H696_04988, H696_04029, H696_03937, H696_04117, H696_03896, H696_03953, H696_04050, H696_03183, H696_01349, H696_01963, H696_01457, H696_01162, H696_00324, H696_00054, H696_00072, H696_00845, H696_00709 -> Mixed, incl. Ras subfamily of RAS small GTPases, and G alpha (12/13) signalling events
H696_06048, H696_06181, H696_05979, H696_03724, H696_01249, H696_00846 -> ERO1-like superfamily, and Thioredoxin
H696_05555, H696_04988, H696_03937, H696_04050, H696_03183, H696_01963, H696_01457, H696_01162, H696_00324, H696_00072, H696_00845, H696_00709 -> Mixed, incl. Rho (Ras homology) subfamily of Ras-like small GTPases, and Guanine-nucleotide dissociation stimulator, CDC24, conserved site
H696_05981, H696_05718, H696_06051, H696_05847, H696_03791, H696_03883, H696_03434, H696_03623, H696_03648, H696_03344, H696_03383, H696_02880, H696_02976, H696_01057, H696_02271, H696_02383, H696_01599, H696_01589, H696_01434 -> Chaperonin-mediated protein folding, and FAR/SIN/STRIPAK complex
H696_05981, H696_05718, H696_06051, H696_03791, H696_03434, H696_03648, H696_03344, H696_03383, H696_02880, H696_02976, H696_02271, H696_02383, H696_01589, H696_01434 -> Chaperonin-mediated protein folding
H696_03791, H696_03434, H696_03648, H696_03344, H696_03383, H696_02880, H696_02271, H696_01434 -> Chaperonin-containing T-complex
H696_04050, H696_03183, H696_01457, H696_01162, H696_00324 -> Rho (Ras homology) subfamily of Ras-like small GTPases, and P21-Rho-binding domain
H696_05981, H696_05718, H696_06051, H696_02383, H696_01589 -> Prefoldin complex
H696_05741, H696_05773, H696_05331, H696_05196, H696_04921, H696_04283, H696_04346, H696_04834, H696_03713, H696_04571, H696_03491, H696_03572, H696_03370, H696_02619, H696_03582, H696_03973, H696_04046, H696_02741, H696_02875, H696_02901, H696_03387, H696_03452, H696_03210, H696_01835, H696_01947, H696_01187, H696_01515, H696_02233, H696_01692, H696_01302, H696_01801, H696_02418, H696_00067, H696_00123, H696_00234, H696_00659, H696_00265, H696_00742, H696_00801, H696_00835, H696_00414, H696_00866, H696_00002, H696_00909, H696_00967, H696_00526, H696_00331 -> Mixed, incl. Chromatin remodeling, and Nonhomologous End-Joining (NHEJ)
H696_05331, H696_04921, H696_04346, H696_04834, H696_03713, H696_03582, H696_03973, H696_02741, H696_02875, H696_02901, H696_01947, H696_01187, H696_01515, H696_02233, H696_01692, H696_01801, H696_02418, H696_00801, H696_00414, H696_00002, H696_00909, H696_00967, H696_00526, H696_00331 -> Mixed, incl. Nonhomologous End-Joining (NHEJ), and E3 ubiquitin ligases ubiquitinate target proteins
H696_05331, H696_04921, H696_04834, H696_03713, H696_03973, H696_02741, H696_02875, H696_01187, H696_01515, H696_02233, H696_01692, H696_02418, H696_00526, H696_00331 -> E3 ubiquitin ligases ubiquitinate target proteins, and SUMOylation of transcription factors
H696_05331, H696_04921, H696_02741, H696_02875, H696_01187, H696_02418, H696_00526 -> Mixed, incl. SUMOylation of transcription factors, and jmjN domain
H696_04834, H696_03973, H696_02233, H696_01692, H696_00331 -> Protein K63-linked ubiquitination, and Zinc finger, RING-type, eukaryotic
H696_04346, H696_03582, H696_01801, H696_00414, H696_00002, H696_00967 -> Nonhomologous End-Joining (NHEJ)
H696_05196, H696_03491, H696_03572, H696_03370, H696_02619, H696_04046, H696_03452, H696_01835, H696_00067, H696_00123, H696_00234, H696_00659, H696_00265, H696_00742, H696_00835, H696_00866 -> H4 histone acetyltransferase complex, and Ino80 complex
H696_05196, H696_01835, H696_00123, H696_00234, H696_00835 -> H4 histone acetyltransferase complex
H696_03491, H696_03370, H696_00659, H696_00742, H696_00866 -> Ino80 complex
H696_05555, H696_04988, H696_03937, H696_01963, H696_00072 -> GTPase complex, and Guanine-nucleotide dissociation stimulator, CDC24, conserved site
H696_05585, H696_04738, H696_04744, H696_04941, H696_05500, H696_04309, H696_04604, H696_04933, H696_03300, H696_02625, H696_01829, H696_02024, H696_03132, H696_01609, H696_00006, H696_00716, H696_00380 -> Mixed, incl. Histone lysine methylation, and SET (Su(var)3-9, Enhancer-of-zeste, Trithorax) domain
H696_04744, H696_04941, H696_05500, H696_04604, H696_03300, H696_02625, H696_03132, H696_01609, H696_00006, H696_00716, H696_00380 -> Mixed, incl. Set1C/COMPASS complex, and SET (Su(var)3-9, Enhancer-of-zeste, Trithorax) domain
H696_04941, H696_05500, H696_03300, H696_01609, H696_00716, H696_00380 -> Set1C/COMPASS complex, and jmjN domain
